Wybutosine-tRNA(Phe) biosynthesis in Drechmeria coniospora

Class: tRNA modification. Proteins placed by automatic annotation (unreviewed entries).

Member: tRNA 4-demethylwyosine synthase (AdoMet-dependent) (EC 4.1.3.44). Genes: DCS_00594 (A0A151GQR2)
  N(1)-methylguanosine(37) in tRNA(Phe) + pyruvate + S-adenosyl-L-methionine = 4-demethylwyosine(37) in tRNA(Phe) + 5'-deoxyadenosine + L-methionine + CO2 + H2O [RHEA:36347]
Member: tRNA(Phe) (4-demethylwyosine(37)-C(7)) aminocarboxypropyltransferase (EC 2.5.1.114). Genes: DCS_02370 (A0A151GVU9)
  4-demethylwyosine(37) in tRNA(Phe) + S-adenosyl-L-methionine = 4-demethyl-7-[(3S)-3-amino-3-carboxypropyl]wyosine(37) in tRNA(Phe) + S-methyl-5'-thioadenosine + H(+) [RHEA:36355]
Member: tRNA(Phe) [7-(3-amino-3-carboxypropyl)wyosine(37)-O]-methyltransferase (EC 2.1.1.290); tRNA(Phe) {7-[3-amino-3-(methoxycarbonyl)propyl]wyosine(37)-N}-methoxycarbonyltransferase (EC 2.3.1.231). Genes: DCS_07335 (A0A151GE78)
  7-[(3S)-3-amino-3-carboxypropyl]wyosine(37) in tRNA(Phe) + S-adenosyl-L-methionine = 7-[(3S)-(3-amino-3-methoxycarbonyl)propyl]wyosine(37) in tRNA(Phe) + S-adenosyl-L-homocysteine [RHEA:36903]
  7-[(3S)-(3-amino-3-methoxycarbonyl)propyl]wyosine(37) in tRNA(Phe) + S-adenosyl-L-methionine + CO2 = wybutosine(37) in tRNA(Phe) + S-adenosyl-L-homocysteine + 2 H(+) [RHEA:37119]
